A KEGG organism pathway
Organism: Alkalihalophilus pseudofirmus (Prokaryotes > Bacteria > Bacilli > Alkalihalophilus)
Projected from a reference pathway through KEGG orthologs, so not all of it need apply to this organism.

[Reaction sequence 1]
1) Phosphatidate => CDP-diacylglycerol. CTP + Phosphatidate <=> Diphosphate + CDP-diacylglycerol (R01799, EC 2.7.7.41). Catalysed by phosphatidate cytidylyltransferase: cdsA (BpOF4_00020).
2) CDP-diacylglycerol => Phosphatidylserine. CDP-diacylglycerol + L-Serine <=> CMP + Phosphatidylserine (R01800, EC 2.7.8.8). Catalysed by CDP-diacylglycerol---serine O-phosphatidyltransferase: pssA (BpOF4_13170).
3) Phosphatidylserine => Phosphatidylethanolamine. Phosphatidylserine <=> Phosphatidylethanolamine + CO2 (R02055, EC 4.1.1.65). Catalysed by phosphatidylserine decarboxylase: psd (BpOF4_09810).

[Further reactions]
* 1,2-Diacyl-sn-glycerol => Phosphatidate. ATP + 1,2-Diacyl-sn-glycerol <=> ADP + Phosphatidate (R02240, EC 2.7.1.107). Catalysed by diacylglycerol kinase (ATP): BpOF4_09910.
* sn-Glycero-3-phosphocholine => sn-Glycerol 3-phosphate + Choline. sn-Glycero-3-phosphocholine + H2O <=> Choline + sn-Glycerol 3-phosphate (R01030, EC 3.1.4.46). Catalysed by glycerophosphoryl diester phosphodiesterase: glpQ (BpOF4_11140).
* sn-Glycerol 3-phosphate <=> Glycerone phosphate. sn-Glycerol 3-phosphate + NAD+ <=> Glycerone phosphate + NADH + H+ (R00842, EC 1.1.1.94). Catalysed by glycerol-3-phosphate dehydrogenase (NAD(P)+): gpsA (BpOF4_15365).
* 1-Acyl-sn-glycerol 3-phosphate => Phosphatidate. Phosphatidate + CoA <=> 1-Acyl-sn-glycerol 3-phosphate + Acyl-CoA (R02241, EC 2.3.1.51). Catalysed by 1-acyl-sn-glycerol-3-phosphate acyltransferase: plsC (BpOF4_15330).
* sn-Glycerol 1-phosphate => Heptaprenylglyceryl phosphate. sn-Glycerol 1-phosphate + all-trans-Heptaprenyl diphosphate <=> Heptaprenylglyceryl phosphate + Diphosphate (R12699, EC 2.5.1.-). Catalysed by heptaprenylglyceryl phosphate synthase: crtE (BpOF4_09850).
* sn-Glycerol 3-phosphate <=> Glycerone phosphate. sn-Glycerol 3-phosphate + NADP+ <=> Glycerone phosphate + NADPH + H+ (R00844, EC 1.1.1.94). Catalysed by glycerol-3-phosphate dehydrogenase (NAD(P)+): gpsA.
* sn-Glycerol 3-phosphate <=> Glycerone phosphate. sn-Glycerol 3-phosphate + FAD <=> Glycerone phosphate + FADH2 (R00848, EC 1.1.5.3). Catalysed by glycerol-3-phosphate dehydrogenase: glpD (BpOF4_05200), glpD (BpOF4_11200).
* sn-Glycerol 3-phosphate => 1-Acyl-sn-glycerol 3-phosphate. Acyl phosphate + sn-Glycerol 3-phosphate <=> 1-Acyl-sn-glycerol 3-phosphate + Orthophosphate (R12241, EC 2.3.1.275). Catalysed by acyl phosphate:glycerol-3-phosphate acyltransferase: BpOF4_15360.
* sn-Glycero-3-phosphoethanolamine => Ethanolamine + sn-Glycerol 3-phosphate. sn-Glycero-3-phosphoethanolamine + H2O <=> Ethanolamine + sn-Glycerol 3-phosphate (R01470, EC 3.1.4.46). Catalysed by glycerophosphoryl diester phosphodiesterase: glpQ.
* CDP-diacylglycerol => Phosphatidylglycerophosphate. CDP-diacylglycerol + sn-Glycerol 3-phosphate <=> CMP + Phosphatidylglycerophosphate (R01801, EC 2.7.8.5). Catalysed by CDP-diacylglycerol---glycerol-3-phosphate 3-phosphatidyltransferase: pgsA (BpOF4_19595).
* Phosphatidylglycerol => Cardiolipin. 2 Phosphatidylglycerol <=> Cardiolipin + Glycerol (R07390, EC 2.7.8.-). Catalysed by cardiolipin synthase A/B: clsA (BpOF4_01900), clsB (BpOF4_07070).

[Other genes on the map]
* ytpA (BpOF4_04110): lysophospholipase L2 [K01048; EC 3.1.1.5]

This pathway is Glycerophospholipid metabolism - Alkalihalophilus pseudofirmus.
KEGG pathway bpf00564
Class: Metabolism > Lipid metabolism

[Modules complete in this genome]
* Phosphatidylethanolamine (PE) biosynthesis, PA => PS => PE (M00093)
